A KEGG organism pathway
Organism: Imperialibacter roseus (Prokaryotes > Bacteria > Bacteroidota > Imperialibacter)
The steps and any description are KEGG's general ones. This genome's genes are matched to them by orthology.
Only part of this genome's gene assignments is listed here.

Reactions
  UDP-glucose <=> UDP-glucuronate. UDP-glucose + H2O + 2 NAD+ <=> UDP-glucuronate + 2 NADH + 2 H+ (R00286, EC 1.1.1.22). Catalysed by UDPglucose 6-dehydrogenase: RT717_26705.
  D-Glucuronate <=> L-Gulonate. L-Gulonate + NADP+ <=> D-Glucuronate + NADPH + H+ (R01481, EC 1.1.1.2). Catalysed by alcohol dehydrogenase (NADP+): RT717_12970.
  D-Glucuronate <=> D-Fructuronate (R01482, EC 5.3.1.12). Catalysed by glucuronate isomerase: uxaC (RT717_06500), uxaC (RT717_09605).
  D-Mannonate <=> 2-Dehydro-3-deoxy-D-gluconate. D-Mannonate <=> 2-Dehydro-3-deoxy-D-gluconate + H2O (R05606, EC 4.2.1.8). Catalysed by mannonate dehydratase: uxuA (RT717_08200).
  D-Galacturonate <=> D-Tagaturonate (R01983, EC 5.3.1.12). Catalysed by glucuronate isomerase: uxaC.
  3-Dehydro-L-gulonate <=> (4R,5S)-4,5,6-Trihydroxy-2,3-dioxohexanoate. 3-Dehydro-L-gulonate + NAD+ <=> (4R,5S)-4,5,6-Trihydroxy-2,3-dioxohexanoate + NADH + H+ (R02637, EC 1.1.1.130). Catalysed by 3-dehydro-L-gulonate 2-dehydrogenase: yiaK (RT717_14585).
  3-Dehydro-L-gulonate <=> (4R,5S)-4,5,6-Trihydroxy-2,3-dioxohexanoate. 3-Dehydro-L-gulonate + NADP+ <=> (4R,5S)-4,5,6-Trihydroxy-2,3-dioxohexanoate + NADPH + H+ (R02639, EC 1.1.1.130). Catalysed by 3-dehydro-L-gulonate 2-dehydrogenase: yiaK.
  L-Xylulose <=> L-Lyxose (R01906, EC 5.3.1.-). Catalysed by L-rhamnose isomerase / sugar isomerase: RT717_00145.
  2-Dehydro-3-deoxy-D-xylonate => 2,5-Dioxopentanoate. 2-Dehydro-3-deoxy-D-xylonate <=> 2,5-Dioxopentanoate + H2O (R09186, EC 4.2.1.141). Catalysed by 2-dehydro-3-deoxy-D-arabinonate dehydratase: RT717_12600.
  D-Xylose <=> D-Xylulose (R01432, EC 5.3.1.5). Catalysed by xylose isomerase: xylA (RT717_20140).
  5-Dehydro-4-deoxy-D-glucuronate <=> (4S)-4,6-Dihydroxy-2,5-dioxohexanoate (R04383, EC 5.3.1.17). Catalysed by 4-deoxy-L-threo-5-hexosulose-uronate ketol-isomerase: kduI (RT717_15935).
  4-Deoxy-L-threo-hex-4-enopyranuronate <=> 5-Dehydro-4-deoxy-D-glucuronate (R13196, EC 4.2.99.25). Catalysed by unsaturated pyranuronate lyase: RT717_00610.
  D-Ribulose 5-phosphate <=> D-Xylulose 5-phosphate (R01529, EC 5.1.3.1). Catalysed by ribulose-phosphate 3-epimerase: rpe (RT717_11395).
  L-Arabinose <=> L-Ribulose (R01761, EC 5.3.1.4). Catalysed by L-arabinose isomerase: RT717_08085, araA (RT717_15560).
  L-Ribulose 5-phosphate <=> D-Xylulose 5-phosphate (R05850, EC 5.1.3.4). Catalysed by L-ribulose-5-phosphate 4-epimerase: RT717_15555.

Name of this pathway: Pentose and glucuronate interconversions - Imperialibacter roseus
KEGG pathway iro00040
Class: Metabolism > Carbohydrate metabolism
